Glycerolipid metabolism in Rhodovulum sulfidophilum DSM 1374
Subsystem of EMBL GEMs Rhodovulum sulfidophilum DSM 1374, a genome-scale metabolic model of Rhodovulum sulfidophilum DSM 1374. It holds 3 reactions and 3 genes.
The model file names no subsystems; reactions are grouped by the subsystem or pathway that their identifiers have in BiGG, VMH, KEGG or MetaCyc, so a group may be only a fragment of its pathway.

1. Alcohol dehydrogenase  glycerol  NADP (ALCD19y), EC 1.1.1.72
   D-Glyceraldehyde + H+ + NADPH => Glycerol + NADP+  (cytosol)
   Genes: A6W98_RS09680 [WP_042460873_1]

2. Dihydroxyacetone kinase (DHAK), EC 2.7.1.29
   ATP + Dihydroxyacetone => ADP + Dihydroxyacetone phosphate + H+  (cytosol)
   Genes: A6W98_RS06550 [WP_042459389_1]

3. D-Glyceraldehyde dehydrogenase (GLYALDDr), EC 1.2.1.3
   D-Glyceraldehyde + H2O + NAD+ => (R)-Glycerate + 2 H+ + NADH  (cytosol)
   Genes: A6W98_RS00420 [WP_042456430_1]